Organism: Beta vulgaris
Source: MapMan bin assignment (PLAZA 5.0)

Genes assigned to this bin (2):
- EL10Ac3g05819
- EL10Ac4g08643

MapMan bin: Protein modification > phosphorylation > AGC protein kinase superfamily > protein kinase (MAST)
Identifier: 18.4.6.1
Parent bin: Protein modification > phosphorylation > AGC protein kinase superfamily
